Fatty acid activation in Rhodothermus profundi DSM 22212
Subsystem of EMBL GEMs Rhodothermus profundi DSM 22212, a genome-scale metabolic model of Rhodothermus profundi DSM 22212. It holds 3 reactions and 3 genes.
The model file names no subsystems; reactions are grouped by the subsystem or pathway that their identifiers have in BiGG, VMH, KEGG or MetaCyc, so a group may be only a fragment of its pathway.

1. Fatty acid  CoA ligase  hexadecanoate, EC 6.2.1.3
   ATP + CoA + Hexadecanoate (n-C16:0) -> AMP + Palmitoyl-CoA (n-C16:0CoA) + Diphosphate  (cytosol)
   Genes: WP_072714390.1 or WP_072715549.1

2. Fatty acid  CoA ligase  hexadecenoate
   ATP + CoA + Hexadecenoate (n-C16:1) -> AMP + Hexadecenoyl-CoA (n-C16:1CoA) + Diphosphate  (cytosol)
   Genes: WP_072714390.1

3. Fatty acid  CoA ligase  octadecenoate
   ATP + CoA + Octadecenoate (n-C18:1) -> AMP + Octadecenoyl-CoA (n-C18:1CoA) + Diphosphate  (cytosol)
   Genes: WP_072714390.1 or WP_084660577.1

Genes: WP_072714390.1, WP_072715549.1, WP_084660577.1